A KEGG organism pathway
Organism: Cylindrospermopsis curvispora (Prokaryotes > Bacteria > Cyanobacteriota > Raphidiopsis)
The steps and any description are KEGG's general ones. This genome's genes are matched to them by orthology.

## Reaction sequence 1 (genes listed for only part of it)
1. Uroporphyrinogen III => Precorrin 2. 2 S-Adenosyl-L-methionine + Uroporphyrinogen III <=> 2 S-Adenosyl-L-homocysteine + Precorrin 2 (R03194, EC 2.1.1.107). Catalysed by uroporphyrin-III C-methyltransferase: cobA (IAR63_12845).
2. Precorrin 2 => Sirohydrochlorin. Reaction R03947. No gene is listed for this step.
3. Sirohydrochlorin => Cobalt-sirohydrochlorin. Sirohydrochlorin + Cobalt ion <=> Cobalt-sirohydrochlorin + 2 H+ (R05807, EC 4.99.1.3). Catalysed by sirohydrochlorin cobaltochelatase: IAR63_12850.
4. Cobalt-sirohydrochlorin => Cobalt-factor III. Cobalt-sirohydrochlorin + S-Adenosyl-L-methionine <=> Cobalt-factor III + S-Adenosyl-L-homocysteine (R05808, EC 2.1.1.151). Catalysed by precorrin-2/cobalt-factor-2 C20-methyltransferase: IAR63_07925.
5. Cobalt-factor III => Cobalt-precorrin 4. S-Adenosyl-L-methionine + Cobalt-factor III + Reduced acceptor <=> S-Adenosyl-L-homocysteine + Cobalt-precorrin 4 + Acceptor (R11580, EC 2.1.1.272). Catalysed by cobalt-precorrin 5A hydrolase / cobalt-factor III methyltransferase / precorrin-3B C17-methyltransferase: cobJ (IAR63_07930).
6. Cobalt-precorrin 4 => Cobalt-precorrin 5A. Cobalt-precorrin 4 + S-Adenosyl-L-methionine <=> Cobalt-precorrin 5A + S-Adenosyl-L-homocysteine (R05810, EC 2.1.1.271). Catalysed by precorrin-4/cobalt-precorrin-4 C11-methyltransferase: cobM (IAR63_09090).
7. Cobalt-precorrin 5A => Cobalt-precorrin 5B. Cobalt-precorrin 5A + H2O <=> Cobalt-precorrin 5B + Acetaldehyde (R07772, EC 3.7.1.12). Catalysed by cobalt-precorrin 5A hydrolase: IAR63_14805; cobalt-precorrin 5A hydrolase / cobalt-factor III methyltransferase / precorrin-3B C17-methyltransferase: cobJ.
8. Cobalt-precorrin 5B => Cobalt-precorrin 6. Cobalt-precorrin 5B + S-Adenosyl-L-methionine <=> Cobalt-precorrin 6 + S-Adenosyl-L-homocysteine (R07773, EC 2.1.1.195). Catalysed by cobalt-precorrin-5B (C1)-methyltransferase: IAR63_14380.
9. Cobalt-precorrin 6 => Cobalt-dihydro-precorrin 6. Cobalt-precorrin 6 + NADH + H+ <=> Cobalt-dihydro-precorrin 6 + NAD+ (R05812, EC 1.3.1.106). Catalysed by precorrin-6A/cobalt-precorrin-6A reductase: IAR63_01765.
10. Cobalt-dihydro-precorrin 6 => Cobalt-precorrin 7. Cobalt-dihydro-precorrin 6 + S-Adenosyl-L-methionine <=> Cobalt-precorrin 7 + S-Adenosyl-L-homocysteine + CO2 (R07774, EC 2.1.1.196). Catalysed by precorrin-6B C5,15-methyltransferase / cobalt-precorrin-6B C5,C15-methyltransferase: cbiE (IAR63_03820); cobalt-precorrin-6B (C15)-methyltransferase: cbiT (IAR63_07585).
11. Cobalt-precorrin 7 => Cobalt-precorrin 8. Cobalt-precorrin 7 + S-Adenosyl-L-methionine <=> Cobalt-precorrin 8 + S-Adenosyl-L-homocysteine (R07775, EC 2.1.1.289). Catalysed by precorrin-6B C5,15-methyltransferase / cobalt-precorrin-6B C5,C15-methyltransferase: cbiE.
12. Cobalt-precorrin 8 <=> Cobyrinate (R05814, EC 5.4.99.60). Catalysed by precorrin-8X/cobalt-precorrin-8 methylmutase: IAR63_07920.
13. Cobyrinate => Cob(II)yrinate a,c diamide. Cobyrinate + 2 L-Glutamine + 2 ATP + 2 H2O <=> Cob(II)yrinate a,c diamide + 2 L-Glutamate + 2 ADP + 2 Orthophosphate (R05815, EC 6.3.5.11). Catalysed by cobyrinic acid a,c-diamide synthase: IAR63_11695.

## Reaction sequence 2 (genes listed for only part of it)
1. L-Glutamate => L-Glutamyl-tRNA(Glu). tRNA(Glu) + L-Glutamate + ATP <=> L-Glutamyl-tRNA(Glu) + Diphosphate + AMP (R05578, EC 6.1.1.17). Catalysed by glutamyl-tRNA synthetase: IAR63_11235.
2. L-Glutamyl-tRNA(Glu) => (S)-4-Amino-5-oxopentanoate. L-Glutamyl-tRNA(Glu) + NADPH + H+ <=> (S)-4-Amino-5-oxopentanoate + tRNA(Glu) + NADP+ (R04109, EC 1.2.1.70). Catalysed by glutamyl-tRNA reductase: IAR63_15315.
3. (S)-4-Amino-5-oxopentanoate => 5-Aminolevulinate. 5-Aminolevulinate <=> (S)-4-Amino-5-oxopentanoate (R02272, EC 5.4.3.8). Catalysed by glutamate-1-semialdehyde 2,1-aminomutase: hemL (IAR63_06620).
4. 5-Aminolevulinate => Porphobilinogen. 2 5-Aminolevulinate <=> Porphobilinogen + 2 H2O (R00036, EC 4.2.1.24). Catalysed by porphobilinogen synthase: hemB (IAR63_09055).
5. Porphobilinogen => Hydroxymethylbilane. 4 Porphobilinogen + H2O <=> Hydroxymethylbilane + 4 Ammonia (R00084, EC 2.5.1.61). Catalysed by hydroxymethylbilane synthase: hemC (IAR63_15795).
6. Hydroxymethylbilane => Uroporphyrinogen III. Reaction R03165. No gene is listed for this step.
7. Uroporphyrinogen III => Coproporphyrinogen III. Uroporphyrinogen III <=> Coproporphyrinogen III + 4 CO2 (R03197, EC 4.1.1.37). Catalysed by uroporphyrinogen decarboxylase: IAR63_06635.
8. Coproporphyrinogen III => Protoporphyrinogen IX. Coproporphyrinogen III + Oxygen <=> Protoporphyrinogen IX + 2 CO2 + 2 H2O (R03220, EC 1.3.3.3). Catalysed by coproporphyrinogen III oxidase: hemF (IAR63_00435). Alternatively: Coproporphyrinogen III + 2 S-Adenosyl-L-methionine <=> Protoporphyrinogen IX + 2 CO2 + 2 L-Methionine + 2 5'-Deoxyadenosine (R06895, EC 1.3.98.3). Catalysed by oxygen-independent coproporphyrinogen III oxidase: hemN (IAR63_04615).
9. Protoporphyrinogen IX => Protoporphyrin. Protoporphyrinogen IX + 3 Acceptor <=> Protoporphyrin + 3 Reduced acceptor (R12605, EC 1.3.99.-). Catalysed by protoporphyrinogen IX oxidase: hemJ (IAR63_14050).
10. Protoporphyrin => Heme. Protoporphyrin + Fe2+ <=> Heme + 2 H+ (R00310, EC 4.98.1.1). Catalysed by protoporphyrin/coproporphyrin ferrochelatase: IAR63_01325, IAR63_15855.

## Reaction sequence 3 (genes listed for only part of it)
1. Uroporphyrinogen III => Precorrin 2. Reaction R03194 (cobA), as in step 1 of reaction sequence 1.
2. Precorrin 2 => Precorrin 3A. S-Adenosyl-L-methionine + Precorrin 2 <=> S-Adenosyl-L-homocysteine + Precorrin 3A + H+ (R03948, EC 2.1.1.130). Catalysed by precorrin-2/cobalt-factor-2 C20-methyltransferase: IAR63_07925.
3. Precorrin 3A => Precorrin 3B. Reaction R05217. No gene is listed for this step.
4. Precorrin 3B => Precorrin 4. S-Adenosyl-L-methionine + Precorrin 3B <=> S-Adenosyl-L-homocysteine + Precorrin 4 (R05180, EC 2.1.1.131). Catalysed by cobalt-precorrin 5A hydrolase / cobalt-factor III methyltransferase / precorrin-3B C17-methyltransferase: cobJ.
5. Precorrin 4 => Precorrin 5. S-Adenosyl-L-methionine + Precorrin 4 <=> S-Adenosyl-L-homocysteine + Precorrin 5 (R05181, EC 2.1.1.133). Catalysed by precorrin-4/cobalt-precorrin-4 C11-methyltransferase: cobM.
6. Precorrin 5 => Precorrin 6X. Reaction R05219. No gene is listed for this step.
7. Precorrin 6X => Precorrin 6Y. Precorrin 6Y + NADP+ <=> Precorrin 6X + NADPH + H+ (R05150, EC 1.3.1.54). Catalysed by precorrin-6A/cobalt-precorrin-6A reductase: IAR63_01765.
8. Precorrin 6Y => Precorrin 8X. 2 S-Adenosyl-L-methionine + Precorrin 6Y <=> 2 S-Adenosyl-L-homocysteine + Precorrin 8X + CO2 (R05149, EC 2.1.1.132). Catalysed by precorrin-6B C5,15-methyltransferase / cobalt-precorrin-6B C5,C15-methyltransferase: cbiE.
9. Precorrin 8X <=> Hydrogenobyrinate (R05177, EC 5.4.99.61). Catalysed by precorrin-8X/cobalt-precorrin-8 methylmutase: IAR63_07920.
10. Hydrogenobyrinate => Hydrogenobyrinate a,c diamide. Hydrogenobyrinate + 2 L-Glutamine + 2 ATP + 2 H2O <=> Hydrogenobyrinate a,c diamide + 2 Orthophosphate + 2 L-Glutamate + 2 ADP (R05224, EC 6.3.5.9). Catalysed by cobyrinic acid a,c-diamide synthase: IAR63_11695.
11. Hydrogenobyrinate a,c diamide => Cob(II)yrinate a,c diamide. Hydrogenobyrinate a,c diamide + Cobalt ion + ATP + H2O <=> Cob(II)yrinate a,c diamide + Orthophosphate + ADP + H+ (R05227, EC 6.6.1.2). Catalysed by cobaltochelatase CobN: cobN (IAR63_10245).

## Reaction sequence 4 (genes listed for only part of it)
1. Cob(II)yrinate a,c diamide => Adenosyl cobyrinate a,c diamide. 2 ATP + 2 Cob(II)yrinate a,c diamide + [Reduced NADPH---hemoprotein reductase] <=> 2 Triphosphate + 2 Adenosyl cobyrinate a,c diamide + [Oxidized NADPH---hemoprotein reductase] (R12184, EC 2.5.1.17). Catalysed by cob(I)alamin adenosyltransferase: IAR63_09600; cob(I)alamin adenosyltransferase: IAR63_11115, cobO (IAR63_14020).
2. Adenosyl cobyrinate a,c diamide => Adenosyl cobyrinate hexaamide. Adenosyl cobyrinate a,c diamide + 4 L-Glutamine + 4 ATP + 4 H2O <=> Adenosyl cobyrinate hexaamide + 4 L-Glutamate + 4 Orthophosphate + 4 ADP (R05225, EC 6.3.5.10). Catalysed by adenosylcobyric acid synthase: cobQ (IAR63_01195).
3. Adenosyl cobyrinate hexaamide => Adenosyl cobinamide. ATP + Adenosyl cobyrinate hexaamide + (R)-1-Aminopropan-2-ol <=> ADP + Orthophosphate + Adenosyl cobinamide (R07302, EC 6.3.1.10). Catalysed by adenosylcobinamide-phosphate synthase: IAR63_03100.
4. Adenosyl cobinamide => Adenosyl cobinamide phosphate. Adenosyl cobinamide + ATP <=> Adenosyl cobinamide phosphate + ADP (R05221, EC 2.7.1.156). Catalysed by adenosylcobinamide kinase / adenosylcobinamide-phosphate guanylyltransferase: cobU (IAR63_03260). Alternatively: Adenosyl cobinamide + GTP <=> Adenosyl cobinamide phosphate + GDP (R06558, EC 2.7.1.156). Catalysed by adenosylcobinamide kinase / adenosylcobinamide-phosphate guanylyltransferase: cobU.
Alternative to steps 3-4: Adenosyl cobyrinate hexaamide => Adenosyl cobinamide phosphate. Adenosyl cobyrinate hexaamide + D-1-Aminopropan-2-ol O-phosphate + ATP <=> Adenosyl cobinamide phosphate + ADP + Orthophosphate (R06529, EC 6.3.1.10). Catalysed by adenosylcobinamide-phosphate synthase: IAR63_03100.
5. Adenosyl cobinamide phosphate => Adenosine-GDP-cobinamide. Adenosyl cobinamide phosphate + GTP <=> Adenosine-GDP-cobinamide + Diphosphate (R05222, EC 2.7.7.62). Catalysed by adenosylcobinamide kinase / adenosylcobinamide-phosphate guanylyltransferase: cobU.
6. New starting compound: Dimethylbenzimidazole => N1-(5-Phospho-alpha-D-ribosyl)-5,6-dimethylbenzimidazole. Reaction R04148. No gene is listed for this step.
7. N1-(5-Phospho-alpha-D-ribosyl)-5,6-dimethylbenzimidazole => alpha-Ribazole. Reaction R04594. No gene is listed for this step.
8. Adenosine-GDP-cobinamide + alpha-Ribazole => Cobamide coenzyme. Cobamide coenzyme + GMP <=> Adenosine-GDP-cobinamide + alpha-Ribazole (R05223, EC 2.7.8.26). Catalysed by adenosylcobinamide-GDP ribazoletransferase: IAR63_08045.

## Further reactions
Coproporphyrin III => Fe-coproporphyrin III. Fe-coproporphyrin III + 2 H+ <=> Coproporphyrin III + Fe2+ (R11329, EC 4.99.1.9). Catalysed by protoporphyrin/coproporphyrin ferrochelatase: IAR63_01325, IAR63_15855.
Cob(I)yrinate a,c diamide => Adenosyl cobyrinate a,c diamide. Cob(I)yrinate a,c diamide + ATP <=> Adenosyl cobyrinate a,c diamide + Triphosphate (R05220, EC 2.5.1.17). Catalysed by cob(I)alamin adenosyltransferase: IAR63_09600; cob(I)alamin adenosyltransferase: IAR63_11115, cobO.
Uroporphyrinogen I => Coproporphyrinogen I. Uroporphyrinogen I <=> Coproporphyrinogen I + 4 CO2 (R04972, EC 4.1.1.37). Catalysed by uroporphyrinogen decarboxylase: IAR63_06635.
Protoporphyrin => Magnesium protoporphyrin. ATP + Protoporphyrin + Magnesium cation + H2O <=> ADP + Orthophosphate + Magnesium protoporphyrin + 2 H+ (R03877, EC 6.6.1.1). Catalysed by magnesium chelatase subunit H: IAR63_02670, bchH (IAR63_10305); magnesium chelatase subunit D: bchD (IAR63_08720); magnesium chelatase subunit I: bchI (IAR63_06335).
Magnesium protoporphyrin => Magnesium protoporphyrin monomethyl ester. S-Adenosyl-L-methionine + Magnesium protoporphyrin <=> S-Adenosyl-L-homocysteine + Magnesium protoporphyrin monomethyl ester (R04237, EC 2.1.1.11). Catalysed by magnesium-protoporphyrin O-methyltransferase: IAR63_17400.
Magnesium protoporphyrin monomethyl ester => 13(1)-Hydroxy-magnesium-protoporphyrin IX 13-monomethyl ester. Magnesium protoporphyrin monomethyl ester + NADPH + H+ + Oxygen <=> 13(1)-Hydroxy-magnesium-protoporphyrin IX 13-monomethyl ester + NADP+ + H2O (R06265, EC 1.14.13.81). Catalysed by magnesium-protoporphyrin IX monomethyl ester (oxidative) cyclase: acsF (IAR63_09695).
13(1)-Hydroxy-magnesium-protoporphyrin IX 13-monomethyl ester => 13(1)-Oxo-magnesium-protoporphyrin IX 13-monomethyl ester. 13(1)-Hydroxy-magnesium-protoporphyrin IX 13-monomethyl ester + NADPH + H+ + Oxygen <=> 13(1)-Oxo-magnesium-protoporphyrin IX 13-monomethyl ester + NADP+ + 2 H2O (R06266, EC 1.14.13.81). Catalysed by magnesium-protoporphyrin IX monomethyl ester (oxidative) cyclase: acsF.
13(1)-Oxo-magnesium-protoporphyrin IX 13-monomethyl ester => Divinylprotochlorophyllide. 13(1)-Oxo-magnesium-protoporphyrin IX 13-monomethyl ester + NADPH + H+ + Oxygen <=> Divinylprotochlorophyllide + NADP+ + 2 H2O (R06267, EC 1.14.13.81). Catalysed by magnesium-protoporphyrin IX monomethyl ester (oxidative) cyclase: acsF.
Protochlorophyllide => Chlorophyllide. Chlorophyllide + NADP+ <=> Protochlorophyllide + NADPH + H+ (R03845, EC 1.3.1.33). Catalysed by protochlorophyllide reductase: IAR63_04795.
Chlorophyllide => Chlorophyll a. Chlorophyllide + Phytyl diphosphate <=> Chlorophyll a + Diphosphate (R06284, EC 2.5.1.62). Catalysed by chlorophyll/bacteriochlorophyll a synthase: chlG (IAR63_11390).
Bacteriochlorophyllide b => Geranylgeranyl bacteriochlorophyllide b. Bacteriochlorophyllide b + Geranylgeranyl diphosphate <=> Geranylgeranyl bacteriochlorophyllide b + Diphosphate (R11517, EC 2.5.1.133). Catalysed by chlorophyll/bacteriochlorophyll a synthase: chlG.
Geranylgeranyl bacteriochlorophyllide b => Bacteriochlorophyll b. Geranylgeranyl bacteriochlorophyllide b + 3 NADPH + 3 H+ <=> Bacteriochlorophyll b + 3 NADP+ (R11518, EC 1.3.1.111). Catalysed by geranylgeranyl diphosphate/geranylgeranyl-bacteriochlorophyllide a reductase: chlP (IAR63_08040).
Bacteriochlorophyllide a => Geranylgeranyl bacteriochlorophyllide a. Geranylgeranyl diphosphate + Bacteriochlorophyllide a <=> Geranylgeranyl bacteriochlorophyllide a + Diphosphate (R11514, EC 2.5.1.133). Catalysed by chlorophyll/bacteriochlorophyll a synthase: chlG.
Geranylgeranyl bacteriochlorophyllide a => Bacteriochlorophyll a. Bacteriochlorophyll a + 3 NADP+ <=> Geranylgeranyl bacteriochlorophyllide a + 3 NADPH + 3 H+ (R11226, EC 1.3.1.111). Catalysed by geranylgeranyl diphosphate/geranylgeranyl-bacteriochlorophyllide a reductase: chlP.
Chlorophyllide b => Chlorophyll b. Chlorophyllide b + Phytyl diphosphate <=> Chlorophyll b + Diphosphate (R09067, EC 2.5.1.62). Catalysed by chlorophyll/bacteriochlorophyll a synthase: chlG.
Protochlorophyllide => Chlorophyllide. Chlorophyllide + Oxidized ferredoxin + 2 ADP + 2 Orthophosphate <=> Protochlorophyllide + Reduced ferredoxin + 2 ATP + 2 H2O (R06282, EC 1.3.7.7). Catalysed by light-independent protochlorophyllide reductase subunit L: IAR63_08330; light-independent protochlorophyllide reductase subunit N: IAR63_08340; light-independent protochlorophyllide reductase subunit B: IAR63_06105.
Divinylprotochlorophyllide => Divinyl chlorophyllide a. Divinyl chlorophyllide a + NADP+ <=> Divinylprotochlorophyllide + NADPH + H+ (R06286, EC 1.3.1.33). Catalysed by protochlorophyllide reductase: IAR63_04795.
Divinylprotochlorophyllide => Protochlorophyllide. Protochlorophyllide + 2 Oxidized ferredoxin <=> Divinylprotochlorophyllide + 2 Reduced ferredoxin + 2 H+ (R11519, EC 1.3.7.13). Catalysed by 3,8-divinyl protochlorophyllide a 8-vinyl-reductase (ferredoxin): IAR63_05415.
13(1)-Oxo-magnesium-protoporphyrin IX 13-monomethyl ester => Divinylprotochlorophyllide. 13(1)-Oxo-magnesium-protoporphyrin IX 13-monomethyl ester + S-Adenosyl-L-methionine <=> Divinylprotochlorophyllide + 5'-Deoxyadenosine + L-Methionine (R06270, EC 1.21.98.3). Catalysed by anaerobic magnesium-protoporphyrin IX monomethyl ester cyclase: bchE (IAR63_16750).
13(1)-Hydroxy-magnesium-protoporphyrin IX 13-monomethyl ester => 13(1)-Oxo-magnesium-protoporphyrin IX 13-monomethyl ester. 13(1)-Hydroxy-magnesium-protoporphyrin IX 13-monomethyl ester + S-Adenosyl-L-methionine <=> 13(1)-Oxo-magnesium-protoporphyrin IX 13-monomethyl ester + 5'-Deoxyadenosine + L-Methionine (R06269, EC 1.21.98.3). Catalysed by anaerobic magnesium-protoporphyrin IX monomethyl ester cyclase: bchE.
Magnesium protoporphyrin monomethyl ester => 13(1)-Hydroxy-magnesium-protoporphyrin IX 13-monomethyl ester. Magnesium protoporphyrin monomethyl ester + S-Adenosyl-L-methionine + H2O <=> 13(1)-Hydroxy-magnesium-protoporphyrin IX 13-monomethyl ester + 5'-Deoxyadenosine + L-Methionine (R06268, EC 1.21.98.3). Catalysed by anaerobic magnesium-protoporphyrin IX monomethyl ester cyclase: bchE.
Fe2+ => Fe3+. Oxygen + 4 Fe2+ + 4 H+ <=> 4 Fe3+ + 2 H2O (R00078, EC 1.16.3.1). Catalysed by bacterioferritin: IAR63_14700.
Biliverdin => Bilirubin. Bilirubin + NAD+ <=> Biliverdin + NADH + H+ (R02391, EC 1.3.1.24). Catalysed by biliverdin reductase: IAR63_09680.
Biliverdin => Bilirubin. Bilirubin + NADP+ <=> Biliverdin + NADPH + H+ (R02393, EC 1.3.1.24). Catalysed by biliverdin reductase: IAR63_09680.
Biliverdin => (3Z)-Phycocyanobilin. Biliverdin + 4 Reduced ferredoxin <=> (3Z)-Phycocyanobilin + 4 Oxidized ferredoxin (R05817, EC 1.3.7.5). Catalysed by phycocyanobilin:ferredoxin oxidoreductase: IAR63_10760.
Heme => Heme O. Heme + H2O + trans,trans-Farnesyl diphosphate <=> Heme O + Diphosphate (R07411, EC 2.5.1.141). Catalysed by heme o synthase: IAR63_14440.
Heme O => Heme A. Heme O + H2O + 2 Acceptor <=> Heme A + 2 Reduced acceptor (R07412, EC 1.17.99.9). Catalysed by heme a synthase: IAR63_14445.
Heme => Biliverdin + Fe2+. Heme + 6 Reduced ferredoxin + 3 Oxygen + 6 H+ <=> Biliverdin + Fe2+ + CO + 6 Oxidized ferredoxin + 3 H2O (R11579, EC 1.14.15.20). Catalysed by heme oxygenase (biliverdin-producing, ferredoxin): IAR63_04620, IAR63_15840.
Heme => Biliverdin-IX-delta + Fe2+. Heme + 3 Reduced acceptor + 3 Oxygen <=> Biliverdin-IX-delta + CO + Fe2+ + 3 Acceptor + 3 H2O (R11816, EC 1.14.99.58). Catalysed by heme oxygenase (biliverdin-IX-beta and delta-forming): IAR63_06715.
Heme => Biliverdin-IX-beta + Fe2+. Heme + 3 Reduced acceptor + 3 Oxygen <=> Biliverdin-IX-beta + CO + Fe2+ + 3 Acceptor + 3 H2O (R11817, EC 1.14.99.58). Catalysed by heme oxygenase (biliverdin-IX-beta and delta-forming): IAR63_06715.
Cob(I)alamin => Cobamide coenzyme. ATP + Cob(I)alamin <=> Triphosphate + Cobamide coenzyme (R01492, EC 2.5.1.17). Catalysed by cob(I)alamin adenosyltransferase: IAR63_09600; cob(I)alamin adenosyltransferase: IAR63_11115, cobO.
Cobinamide => Adenosyl cobinamide. ATP + Cobinamide <=> Triphosphate + Adenosyl cobinamide (R07268, EC 2.5.1.17). Catalysed by cob(I)alamin adenosyltransferase: IAR63_09600; cob(I)alamin adenosyltransferase: IAR63_11115, cobO.

## Compounds on the reference map, across all species
L-Glutamate; Heme; Glycine; L-Threonine; Cobamide coenzyme; 5-Aminolevulinate; Bilirubin; Biliverdin; Cytochrome c; Cob(II)alamin; Siroheme; Cob(I)alamin; Porphobilinogen; Aquacob(III)alamin; Hydroxymethylbilane; Uroporphyrinogen III; Protoporphyrinogen IX; Hemoglobin; Chlorophyllide; Protoporphyrin; Precorrin 2; Uroporphyrin III; 4,5-Dioxopentanoate; Cyanocobalamin; Protochlorophyllide; L-Glutamyl-tRNA(Glu); Transferrin[Fe(II)]2; Dimethylbenzimidazole; Transferrin[Fe(III)]2; (R)-1-Aminopropan-2-ol; Coproporphyrinogen III; Aminoimidazole ribotide; Magnesium protoporphyrin; (S)-4-Amino-5-oxopentanoate; D-1-Aminopropan-2-ol O-phosphate; Magnesium protoporphyrin monomethyl ester; N1-(5-Phospho-alpha-D-ribosyl)-5,6-dimethylbenzimidazole; Chlorophyll a; Chlorophyll b; Uroporphyrinogen I; Uroporphyrin I; Coproporphyrinogen I; Coproporphyrin I; Coproporphyrin III; Precorrin 3A; Cobyrinate; Cobinamide; alpha-Ribazole; Coenzyme F430; Sirohydrochlorin; Apoferritin; Apotransferrin; Oxyhemoglobin; Myoglobin; Cytochrome a; Catalase; Peroxidase; (3Z)-Phycocyanobilin; Bilirubin beta-diglucuronide; L-Urobilinogen; I-Urobilinogen; D-Urobilinogen; L-Urobilin; Urobilin; D-Urobilin; Pheophytin a; Bacteriopheophytin; (3Z)-Phycoerythrobilin; (3Z)-Phytochromobilin; Precorrin 6Y; Precorrin 6X; Hydrogenobyrinate; Precorrin 3B; Precorrin 4; Precorrin 8X; Precorrin 5; Hydrogenobyrinate a,c diamide; Cob(II)yrinate a,c diamide; Cob(I)yrinate a,c diamide; Adenosyl cobyrinate a,c diamide; Adenosyl cobyrinate hexaamide; Adenosyl cobinamide; Adenosyl cobinamide phosphate; Adenosine-GDP-cobinamide; Bacteriochlorophyll a; Bacteriochlorophyll b; Cobalt-sirohydrochlorin; Cobalt-precorrin 4; Cobalt-precorrin 6; Cobalt-dihydro-precorrin 6; Cobalt-precorrin 8; 15,16-Dihydrobiliverdin; 13(1)-Hydroxy-magnesium-protoporphyrin IX 13-monomethyl ester; 13(1)-Oxo-magnesium-protoporphyrin IX 13-monomethyl ester; Divinylprotochlorophyllide; Divinyl chlorophyllide a; Divinylchlorophyll a; Zn-Bacteriochlorophyll a; L-Threonine O-3-phosphate; Fe2+; Fe3+; Heme A; Heme O; Cobalt-precorrin 5A; Cobalt-precorrin 5B; Cobalt-precorrin 7; 7(1)-Hydroxychlorophyllide a; Chlorophyllide b; Cobalt-factor III; Pheophorbide a; Red chlorophyll catabolite; Pyropheophorbide a; Primary fluorescent chlorophyll catabolite; 7(1)-Hydroxychlorophyll a; 3-Vinylbacteriochlorophyllide a; 3-Hydroxyethylbacteriochlorophyllide a; 3-Hydroxyethylchlorophyllide a; Bacteriochlorophyllide a; Bacteriochlorophyllide b; 8-Ethyl-12-methyl-3-vinylbacteriochlorophyllide d; Bacteriochlorophyllide d; Bacteriochlorophyllide c; Bacteriochlorophyll d; Bacteriochlorophyll c; Ferritin; 5-Oxo-delta-bilirubin; Geranylgeranyl bacteriochlorophyllide a; Fe-coproporphyrin III; 8,12-Diethyl-3-vinylbacteriochlorophyllide d; 12-Ethyl-8-propyl-3-vinylbacteriochlorophyllide d; 12-Ethyl-8-isobutyl-3-vinylbacteriochlorophyllide d; 8-Ethyl-12-methylbacteriochlorophyllide d; 8,12-Diethylbacteriochlorophyllide d; 12-Ethyl-8-propylbacteriochlorophyllide d; 12-Ethyl-8-isobutylbacteriochlorophyllide d; Geranylgeranyl bacteriochlorophyllide b; Nickel-sirohydrochlorin; Nickel-sirohydrochlorin a,c-diamide; 15,17(3)-Seco-F430-17(3)-acid; Bacteriochlorophyllide e; Biliverdin-IX-delta; Biliverdin-IX-beta; 5-Hydroxybenzimidazole; 12,18-Didecarboxysiroheme; Dihydro-heme d1; Heme d1; 5-Methoxybenzimidazole; 5-Methoxy-6-methylbenzimidazole

The pathway described above: Porphyrin metabolism - Cylindrospermopsis curvispora
KEGG pathway ccur00860
Class: Metabolism > Metabolism of cofactors and vitamins

Porphyrins are a group of chemical compounds with the backbone ring structure consisting of four linked pyrrole units. Metal complexes of porphyrins, as well as those of corrinoids with the one-carbon shorter ring structure, play important biological roles. They include iron-containing heme, magnesium-containing chlorophyll, nickel-containing coenzyme F430 and cobalt-containing cobamide (such as vitamin B12 coenzyme) as shown in this map.

## Related pathways
Purine metabolism; Alanine, aspartate and glutamate metabolism; Glycine, serine and threonine metabolism; Riboflavin metabolism
